# Nuclear factor NF-kappa-B p105 subunit (Nfkb1, UniProt Q63369)

Organism: Rattus norvegicus

## Function
NF-kappa-B is a pleiotropic transcription factor present in almost all cell types and is the endpoint of a series of signal transduction events that are initiated by a vast array of stimuli related to many biological processes such as inflammation, immunity, differentiation, cell growth, tumorigenesis and apoptosis. NF-kappa-B is a homo- or heterodimeric complex formed by the Rel-like domain-containing proteins RELA/p65, RELB, NFKB1/p105, NFKB1/p50, REL and NFKB2/p52 and the heterodimeric p65-p50 complex appears to be most abundant one. The dimers bind at kappa-B sites in the DNA of their target genes and the individual dimers have distinct preferences for different kappa-B sites that they can bind with distinguishable affinity and specificity. Different dimer combinations act as transcriptional activators or repressors, respectively. NF-kappa-B is controlled by various mechanisms of post-translational modification and subcellular compartmentalization as well as by interactions with other cofactors or corepressors. NF-kappa-B complexes are held in the cytoplasm in an inactive state complexed with members of the NF-kappa-B inhibitor (I-kappa-B) family. In a conventional activation pathway, I-kappa-B is phosphorylated by I-kappa-B kinases (IKKs) in response to different activators, subsequently degraded thus liberating the active NF-kappa-B complex which translocates to the nucleus. NF-kappa-B heterodimeric p65-p50 and RelB-p50 complexes are transcriptional activators. The NF-kappa-B p50-p50 homodimer is a transcriptional repressor, but can act as a transcriptional activator when associated with BCL3. NFKB1 appears to have dual functions such as cytoplasmic retention of attached NF-kappa-B proteins by p105 and generation of p50 by a cotranslational processing. The proteasome-mediated process ensures the production of both p50 and p105 and preserves their independent function, although processing of NFKB1/p105 also appears to occur post-translationally. p50 binds to the kappa-B consensus sequence 5'-GGRNNYYCC-3', located in the enhancer region of genes involved in immune response and acute phase reactions. Plays a role in the regulation of apoptosis. Isoform 5, isoform 6 and isoform 7 act as inhibitors of transactivation of p50 NF-kappa-B subunit, probably by sequestering it in the cytoplasm. Isoform 3 (p98) (but not p84 or p105) acts as a transactivator of NF-kappa-B-regulated gene expression. In a complex with MAP3K8, NFKB1/p105 represses MAP3K8-induced MAPK signaling; active MAP3K8 is released by proteasome-dependent degradation of NFKB1/p105 (By similarity).

## Reactions it takes part in
NF-kappa-B inhibitor alpha + Nuclear factor NF-kappa-B p105 subunit + Nuclear factor NF-kappa-B p100 subunit => NF-kappa-B inhibitor alpha + Nuclear factor NF-kappa-B p105 subunit + Nuclear factor NF-kappa-B p100 subunit
Nuclear factor NF-kappa-B p105 subunit + Inhibitor of nuclear factor kappa-B kinase subunit beta => Nuclear factor NF-kappa-B p105 subunit; catalysed by Inhibitor of nuclear factor kappa-B kinase
RELA,NFKB1 Complex => Nuclear factor NF-kappa-B p105 subunit + Transcription factor p65

## Regulation
protein kinase C beta activates (+) Nuclear factor NF-kappa-B p105 subunit
Peroxisome proliferator-activated receptor alpha inhibits (-) Nuclear factor NF-kappa-B p105 subunit
[Dual specificity phosphatase 1:Inhibitor of nuclear factor kappa-B kinase subunit alpha:Elongator complex protein 1:Inhibitor of nuclear factor kappa-B kinase subunit beta:Inhibitor of nuclear factor kappa-B kinase] activates (+) [Nuclear factor NF-kappa-B p105 subunit:NF-kappa-B inhibitor alpha]
[Nuclear factor NF-kappa-B p105 subunit:NF-kappa-B inhibitor alpha] activates (+) Nuclear factor NF-kappa-B p105 subunit
[Nuclear factor NF-kappa-B p105 subunit:NF-kappa-B inhibitor alpha] activates (+) NF-kappa-B inhibitor alpha
Tumor necrosis factor alpha-induced protein 3 inhibits (-) [Nuclear factor NF-kappa-B p105 subunit:NF-kappa-B inhibitor alpha]
NFKB1,NFKBIA,RELA Complex with Phosphate activates (+) Nuclear factor NF-kappa-B p105 subunit